Biotin metabolism - Lactiplantibacillus brownii
KEGG pathway lbs00780
Organism: Lactiplantibacillus brownii (Prokaryotes > Bacteria > Bacilli > Lactiplantibacillus)
Projected from a reference pathway through KEGG orthologs, so not all of it need apply to this organism.
Only part of this genome's gene assignments is listed here.
Class: Metabolism > Metabolism of cofactors and vitamins

Reactions:
* 3-Ketoglutaryl-[acp] methyl ester => 3-Hydroxyglutaryl-[acp] methyl ester. 3-Ketoglutaryl-[acp] methyl ester + NADPH + H+ <=> 3-Hydroxyglutaryl-[acp] methyl ester + NADP+ (R10116, EC 1.1.1.100). Catalysed by 3-oxoacyl-[acyl-carrier protein] reductase: fabG2 (MH1LPH_21630).
* 3-Ketopimeloyl-[acp] methyl ester => 3-Hydroxypimeloyl-[acp] methyl ester. 3-Ketopimeloyl-[acp] methyl ester + NADPH + H+ <=> 3-Hydroxypimeloyl-[acp] methyl ester + NADP+ (R10120, EC 1.1.1.100). Catalysed by 3-oxoacyl-[acyl-carrier protein] reductase: fabG2.
* Biotin => Biotinyl-5'-AMP. ATP + Biotin <=> Diphosphate + Biotinyl-5'-AMP (R01074, EC 6.3.4.15). Catalysed by BirA family transcriptional regulator, biotin operon repressor / biotin---[acetyl-CoA-carboxylase] ligase: birA2 (MH1LPH_06760).
* Biotinyl-5'-AMP => Holo-[carboxylase]. Biotinyl-5'-AMP + Apo-[carboxylase] <=> AMP + Holo-[carboxylase] (R05145, EC 6.3.4.15). Catalysed by BirA family transcriptional regulator, biotin operon repressor / biotin---[acetyl-CoA-carboxylase] ligase: birA2.
